A KEGG organism pathway
Organism: Sulfurisphaera tokodaii (Prokaryotes > Archaea > Thermoproteota > Sulfurisphaera)
Projected from a reference pathway through KEGG orthologs, so not all of it need apply to this organism.

## Reactions
  D-Glucose 1-phosphate => dTDP-glucose. dTTP + D-Glucose 1-phosphate <=> Diphosphate + dTDP-glucose (R02328, EC 2.7.7.24). Catalysed by glucose-1-phosphate thymidylyltransferase: rfbA (STK_19710), STK_21840; UDP-N-acetylglucosamine diphosphorylase / glucose-1-phosphate thymidylyltransferase / UDP-N-acetylgalactosamine diphosphorylase / glucosamine-1-phosphate N-acetyltransferase / galactosamine-1-phosphate N-acetyltransferase: STK_04520.
  dTDP-glucose => dTDP-4-oxo-6-deoxy-D-glucose. dTDP-glucose <=> dTDP-4-oxo-6-deoxy-D-glucose + H2O (R06513, EC 4.2.1.46). Catalysed by dTDP-glucose 4,6-dehydratase: rfbB (STK_19720).

## Compounds on the reference map, across all species
D-Glucose 1-phosphate; dTDP-glucose; dTDP-4-amino-4,6-dideoxy-D-glucose; Acarbose; dTDP-4-oxo-6-deoxy-D-glucose; Validamycin A; 2-epi-5-epi-Valiolone; 2-epi-5-epi-Valiolone 7-phosphate; 5-epi-Valiolone 7-phosphate; 5-epi-Valiolone; 2-Keto-5-epi-valiolone; Valienone; Valienone 7-phosphate; Salbostatin; Cetoniacytone A; Validoxylamine A; alpha-D-Sedoheptulopyranose 7-phosphate; Acarbose 7IV-phosphate; 5-epi-Valiolol 7-phosphate; 1-epi-Valienol 7-phosphate; 1,7-Diphospho-1-epi-valienol; NDP-1-epi-valienol 7-phosphate; dTDP-acarviose-7-phosphate; 1-epi-Valienol 1-phosphate; NDP-1-epi-valienol; Salbostatin 6'-phosphate; Validamine 7-phosphate; Validone 7-phosphate; Validoxylamine A 7'-phosphate; 2-Amino-5-epi-valiolone; 2-Aminovalienone; Cetoniacytone B; Validamycin B; Valienol 1-phosphate; GDP-valienol; Valienol 7-phosphate

The pathway described above: Acarbose and validamycin biosynthesis - Sulfurisphaera tokodaii
KEGG pathway sto00525
Class: Metabolism > Biosynthesis of other secondary metabolites

## Related pathways
  Pentose phosphate pathway; Amino sugar and nucleotide sugar metabolism
